BGN
Organism: Ovis aries
Protein name: Biglycan

Receptors in cell-cell communication lists:
CD44: listed by ConnectomeDB2025; inferred from the human pair; PMID 30712922
FGFR3: listed by ConnectomeDB2025; inferred from the human pair; PMID 25260943
P2RX4: listed by ConnectomeDB2025; inferred from the human pair; PMID 19605353
P2RX7: listed by ConnectomeDB2025; inferred from the human pair; PMID 19605353
TLR2 (Toll-like receptor 2): listed by ConnectomeDB2025; inferred from the human pair; PMID 16025156
TLR4: listed by ConnectomeDB2025; inferred from the human pair; PMID 16025156